Heme A biosynthesis in Paracoccus subflavus

Class: Porphyrin-containing compound metabolism. Proteins placed by automatic annotation (unreviewed entries).

Sub-pathway: heme A from heme O
Step 1 of 1: heme a synthase (EC 1.17.99.9). Genes: ctaA (EYE42_00875, A0A4Q9G4T3)
  Fe(II)-heme o + 2 A + H2O = Fe(II)-heme a + 2 AH2 [RHEA:63388]
